Organism: Moesziomyces antarcticus. Proteins placed by automatic annotation (unreviewed entries).

Member: acyl-CoA oxidase (EC 1.3.3.6). Genes: PAN0_008d3471 (A0A081CF08), PAN0_019c5747 (A0A081CLH3), PSANT_06475 (A0A5C3FWN9)
  a 2,3-saturated acyl-CoA + O2 = a (2E)-enoyl-CoA + H2O2 [RHEA:38959]
Other members. Genes: PSANT_03943 (A0A5C3FRS4)

Pathway: peroxisomal fatty acid beta-oxidation (lipid metabolism) in Moesziomyces antarcticus.
